MapMan bin: Phytohormone action > signalling peptides > NCRP (non-cysteine-rich-peptide) category > CLE-peptide activity
Species: Carica papaya
Database: MapMan bin assignment (PLAZA 5.0)
Identifier: 11.10.1.10
Parent bin: Phytohormone action > signalling peptides > NCRP (non-cysteine-rich-peptide) category
Child terms with annotated genes: Phytohormone action > signalling peptides > NCRP (non-cysteine-rich-peptide) category > CLE-peptide activity > CLE-precursor polypeptide (17)

Phytohormone action > signalling peptides > NCRP (non-cysteine-rich-peptide) category > CLE-peptide activity > CLE-precursor polypeptide (17):
Cpa.g.sc7.38 Cpa.g.sc107.39 Cpa.g.sc6.126 Cpa.g.sc1.41 Cpa.g.sc743.2 Cpa.g.sc6.128 Cpa.g.sc59.97 Cpa.g.sc131.67 Cpa.g.sc209.26 Cpa.g.sc13.61 Cpa.g.sc6.125 Cpa.g.sc14.63 Cpa.g.sc5.310 Cpa.g.sc92.87 Cpa.g.sc66.11 Cpa.g.sc84.103 Cpa.g.sc48.40
